One subsystem of AGORA2 Neisseria macacae ATCC 33926, a genome-scale metabolic model of Neisseria macacae ATCC 33926, version 2.01: 8 reactions and 7 genes.
Reactions are grouped by the subsystem they have in other AGORA2 strains.

1. ATP synthase (four protons for one ATP), periplasmatic
   ADP [cytoplasm] + 4 H+ [periplasm] + phosphate [cytoplasm] => ATP [cytoplasm] + H2O [cytoplasm] + 3 H+ [cytoplasm]

2. cytochrome-c oxidase (2 protons), EC 1.9.3.1
   2 Ferrocytochrome C + 2 H+ + 0.5 O2 => 2 Ferricytochrome c + H2O  (cytoplasm)
   Genes: g.28897.CDS.375 or g.28897.CDS.827 or g.28897.CDS.2022 or g.28897.CDS.219 or g.28897.CDS.691

3. flavin reductase (NAD), EC 1.5.1.36, 1.5.1.41
   H+ + NADH + Riboflavin => NAD+ + Reduced riboflavin  (cytoplasm)
   Genes: g.28897.CDS.2437

4. ferredoxin oxidoreductase, EC 1.18.1.2
   Reduced ferredoxin + NADP+ <=> Oxidized ferredoxin + H+ + NADPH  (cytoplasm)
   Genes: g.28897.CDS.1297

5. NADH dehydrogenase (ubiquinone-8 & 3.5 protons), periplasmatic
   4.5 H+ [cytoplasm] + NADH [cytoplasm] + Ubiquinone-8 [cytoplasm] => 3.5 H+ [periplasm] + NAD+ [cytoplasm] + Ubiquinol-8 [cytoplasm]

6. NADH dehydrogenase (demethylmenaquinone-8 & 2.8 protons), periplasmatic
   2-Demethylmenaquinone 8 [cytoplasm] + 3.8 H+ [cytoplasm] + NADH [cytoplasm] => 2-Demethylmenaquinol 8 [cytoplasm] + 2.8 H+ [periplasm] + NAD+ [cytoplasm]

7. Cytochrome oxidase, proton pump (Menaquinol), periplasmatic
   4 H+ [cytoplasm] + Menaquinol 8 [cytoplasm] + 0.5 O2 [cytoplasm] => H2O [cytoplasm] + 4 H+ [periplasm] + Menaquinone 8 [cytoplasm]

8. NADH dehydrogenase (menaquinone-8 & 2 protons), periplasmatic
   3 H+ [cytoplasm] + Menaquinone 8 [cytoplasm] + NADH [cytoplasm] => 2 H+ [periplasm] + Menaquinol 8 [cytoplasm] + NAD+ [cytoplasm]

Genes: g.28897.CDS.375, g.28897.CDS.827, g.28897.CDS.2022, g.28897.CDS.219, g.28897.CDS.691, g.28897.CDS.2437, g.28897.CDS.1297

Subsystem: Respiration